# Bacterial secretion system - Ferrigenium straubiae
KEGG pathway fst03070
Organism: Ferrigenium straubiae (Prokaryotes > Bacteria > Betaproteobacteria > Ferrigenium)
Derived from the reference map by orthology, which does not show that the pathway is active here.
Only part of this genome's gene assignments is listed here.
Class: Environmental Information Processing > Membrane transport

## Genes
secG (ACRRNM_00225): preprotein translocase subunit SecG [K03075]
